Organism: Tripterygium wilfordii
Source: MapMan bin assignment (PLAZA 5.0)

Genes assigned to this bin (3):
- TWI32G0903
- TWI60G1492
- TWI81G0241

MapMan bin: Protein translocation > nucleus > nucleocytoplasmic transport > cargo receptor activities > transport karyopherin (TNPO3)
Identifier: 23.5.1.2.15
Parent bin: Protein translocation > nucleus > nucleocytoplasmic transport > cargo receptor activities
